Organism: Thioclava indica. Proteins placed by automatic annotation (unreviewed entries).

Sub-pathway: sn-glycerol 3-phosphate from glycerol
Step 1 of 1: glycerol kinase (EC 2.7.1.30). Genes: glpK (DT23_07320, A0A074JV00)
  glycerol + ATP = sn-glycerol 3-phosphate + ADP + H(+) [RHEA:21644]

Pathway: glycerol degradation via glycerol kinase pathway (polyol metabolism) in Thioclava indica.
